L-lysine biosynthesis via DAP pathway in Georgenia muralis

Class: Amino-acid biosynthesis. Proteins placed by automatic annotation (unreviewed entries).

Sub-pathway: (S)-tetrahydrodipicolinate from L-aspartate
Step 1 of 4: aspartate kinase (EC 2.7.2.4). Genes: EDD32_1599 (A0A3N4Z7H3)
  L-aspartate + ATP = 4-phospho-L-aspartate + ADP [RHEA:23776]
Step 2 of 4: aspartate-semialdehyde dehydrogenase (EC 1.2.1.11). Genes: asd (EDD32_1600, A0A3N5A5U7)
  L-aspartate 4-semialdehyde + phosphate + NADP(+) = 4-phospho-L-aspartate + NADPH + H(+) [RHEA:24284]
Step 3 of 4: 4-hydroxy-tetrahydrodipicolinate synthase (EC 4.3.3.7). Genes: dapA (EDD32_2371, A0A3N4ZQJ5)
  L-aspartate 4-semialdehyde + pyruvate = (2S,4S)-4-hydroxy-2,3,4,5-tetrahydrodipicolinate + H2O + H(+) [RHEA:34171]
Step 4 of 4: 4-hydroxy-tetrahydrodipicolinate reductase (EC 1.17.1.8). Genes: dapB (EDD32_2368, A0A3N5A3E6)
  (S)-2,3,4,5-tetrahydrodipicolinate + NAD(+) + H2O = (2S,4S)-4-hydroxy-2,3,4,5-tetrahydrodipicolinate + NADH + H(+) [RHEA:35323]
  (S)-2,3,4,5-tetrahydrodipicolinate + NADP(+) + H2O = (2S,4S)-4-hydroxy-2,3,4,5-tetrahydrodipicolinate + NADPH + H(+) [RHEA:35331]

Sub-pathway: LL-2,6-diaminopimelate from (S)-tetrahydrodipicolinate (succinylase route)
Step 1 of 3: 2,3,4,5-tetrahydropyridine-2,6-dicarboxylate N-succinyltransferase (EC 2.3.1.117). Genes: dapD (EDD32_0375, A0A3N5A273)
  (S)-2,3,4,5-tetrahydrodipicolinate + succinyl-CoA + H2O = (S)-2-succinylamino-6-oxoheptanedioate + CoA [RHEA:17325]

Sub-pathway: DL-2,6-diaminopimelate from LL-2,6-diaminopimelate
Step 1 of 1: diaminopimelate epimerase (EC 5.1.1.7). Genes: dapF (EDD32_2397, A0A3N4Z798)
  (2S,6S)-2,6-diaminopimelate = meso-2,6-diaminopimelate [RHEA:15393]

Sub-pathway: L-lysine from DL-2,6-diaminopimelate
Step 1 of 1: diaminopimelate decarboxylase (EC 4.1.1.20). Genes: lysA (EDD32_0216, A0A3N4Z1W3)
  meso-2,6-diaminopimelate + H(+) = L-lysine + CO2 [RHEA:15101]
